Organism: Cladophialophora immunda. Proteins placed by automatic annotation (unreviewed entries).

Sub-pathway: dimethylallyl diphosphate from isopentenyl diphosphate
Step 1 of 1: isopentenyl-diphosphate Delta-isomerase (EC 5.3.3.2). Genes: PV07_01142 (A0A0D2CT67)
  isopentenyl diphosphate = dimethylallyl diphosphate [RHEA:23284]

Pathway: dimethylallyl diphosphate biosynthesis (isoprenoid biosynthesis) in Cladophialophora immunda.
